A KEGG organism pathway
Organism: Paenibacillus tritici (Prokaryotes > Bacteria > Bacilli > Paenibacillus)
Projected from a reference pathway through KEGG orthologs, so not all of it need apply to this organism.

[Genes]
* KDC22_11230: 3'-5' exonuclease [K02342; EC 2.7.7.7]
* KDC22_09955: DNA polymerase III subunit alpha [K02337; EC 2.7.7.7]
* KDC22_19345: PolC-type DNA polymerase III [K03763; EC 2.7.7.7]
* dnaX (KDC22_00625): DNA polymerase III subunit gamma/tau [K02343; EC 2.7.7.7]
* holB (KDC22_00100): DNA polymerase III subunit delta' [K02341; EC 2.7.7.7]
* holA (KDC22_25390): DNA polymerase III subunit delta [K02340; EC 2.7.7.7]
* dnaN (KDC22_00010): DNA polymerase III subunit beta [K02338; EC 2.7.7.7]
* dnaN (KDC22_14285): DNA polymerase III subunit beta [K02338; EC 2.7.7.7]
* dnaB (KDC22_33080): replicative DNA helicase [K02314; EC 5.6.2.3]
* dnaG (KDC22_25120): DNA primase [K02316; EC 2.7.7.101]
* ssb (KDC22_33135): single-stranded DNA-binding protein [K03111]
* KDC22_22100: ribonuclease H family protein [K03469; EC 3.1.26.4]
* KDC22_19655: ribonuclease HII [K03470; EC 3.1.26.4]
* polA (KDC22_10115): DNA polymerase I [K02335; EC 2.7.7.7]
* ligA (KDC22_30005): NAD-dependent DNA ligase LigA [K01972; EC 6.5.1.2]

This pathway is DNA replication - Paenibacillus tritici.
KEGG pathway ptri03030
Class: Genetic Information Processing > Replication and repair
